A KEGG organism pathway
Organism: Bathycoccus prasinos (Eukaryotes > Plants > Green algae > Mamiellophyceae)
Derived from the reference map by orthology, which does not show that the pathway is active here.

Reaction sequence 1
1) 3-Methyl-2-oxobutanoic acid + Acetyl-CoA => alpha-Isopropylmalate. alpha-Isopropylmalate + CoA <=> Acetyl-CoA + 3-Methyl-2-oxobutanoic acid + H2O (R01213, EC 2.3.3.13). Catalysed by 2-isopropylmalate synthase: Bathy10g04220, Bathy15g01310.
2) alpha-Isopropylmalate <=> (2R,3S)-3-Isopropylmalate. alpha-Isopropylmalate <=> 2-Isopropylmaleate + H2O (R03968, EC 4.2.1.33). Catalysed by 3-isopropylmalate dehydratase: Bathy01g00570. Then: (2R,3S)-3-Isopropylmalate <=> 2-Isopropylmaleate + H2O (R04001, EC 4.2.1.33). Catalysed by 3-isopropylmalate dehydratase: Bathy01g00570.
3) (2R,3S)-3-Isopropylmalate => 4-Methyl-2-oxopentanoate. (2R,3S)-3-Isopropylmalate + NAD+ <=> (2S)-2-Isopropyl-3-oxosuccinate + NADH + H+ (R04426, EC 1.1.1.85). Catalysed by 3-isopropylmalate dehydrogenase: Bathy12g02610. Then: 4-Methyl-2-oxopentanoate + CO2 <=> (2S)-2-Isopropyl-3-oxosuccinate (R01652). Non-enzymatic.

Reaction sequence 2
1) Pyruvate => (S)-2-Acetolactate. (S)-2-Acetolactate + CO2 <=> 2 Pyruvate (R00226, EC 2.2.1.6). Catalysed by acetolactate synthase I/II/III large subunit: Bathy02g02940, Bathy16g01670.
2) (S)-2-Acetolactate <=> 3-Hydroxy-3-methyl-2-oxobutanoic acid (R05071, EC 1.1.1.86). Catalysed by ketol-acid reductoisomerase: Bathy09g02530.
3) 3-Hydroxy-3-methyl-2-oxobutanoic acid <=> (R)-2,3-Dihydroxy-3-methylbutanoate. (R)-2,3-Dihydroxy-3-methylbutanoate + NADP+ <=> 3-Hydroxy-3-methyl-2-oxobutanoic acid + NADPH + H+ (R04440, EC 1.1.1.86). Catalysed by ketol-acid reductoisomerase: Bathy09g02530.
* Alternative to steps 2-3: (S)-2-Acetolactate => (R)-2,3-Dihydroxy-3-methylbutanoate. (R)-2,3-Dihydroxy-3-methylbutanoate + NADP+ <=> (S)-2-Acetolactate + NADPH + H+ (R04439, EC 1.1.1.86). Catalysed by ketol-acid reductoisomerase: Bathy09g02530.
4) (R)-2,3-Dihydroxy-3-methylbutanoate => 3-Methyl-2-oxobutanoic acid. (R)-2,3-Dihydroxy-3-methylbutanoate <=> 3-Methyl-2-oxobutanoic acid + H2O (R04441, EC 4.2.1.9). Catalysed by dihydroxy-acid dehydratase: Bathy09g04140.
5) 3-Methyl-2-oxobutanoic acid => L-Valine. L-Valine + 2-Oxoglutarate <=> 3-Methyl-2-oxobutanoic acid + L-Glutamate (R01214, EC 2.6.1.42). Catalysed by branched-chain amino acid aminotransferase: Bathy01g05190, Bathy08g04380.
6) New starting compound: 2-Oxobutanoate => (S)-2-Aceto-2-hydroxybutanoate. Pyruvate + 2-Oxobutanoate <=> (S)-2-Aceto-2-hydroxybutanoate + CO2 (R08648, EC 2.2.1.6). Catalysed by acetolactate synthase I/II/III large subunit: Bathy02g02940, Bathy16g01670.
7) (S)-2-Aceto-2-hydroxybutanoate <=> (R)-3-Hydroxy-3-methyl-2-oxopentanoate (R05069, EC 1.1.1.86). Catalysed by ketol-acid reductoisomerase: Bathy09g02530.
8) (R)-3-Hydroxy-3-methyl-2-oxopentanoate <=> (R)-2,3-Dihydroxy-3-methylpentanoate. (R)-2,3-Dihydroxy-3-methylpentanoate + NADP+ <=> (R)-3-Hydroxy-3-methyl-2-oxopentanoate + NADPH + H+ (R05068, EC 1.1.1.86). Catalysed by ketol-acid reductoisomerase: Bathy09g02530.
9) (R)-2,3-Dihydroxy-3-methylpentanoate => (S)-3-Methyl-2-oxopentanoic acid. (R)-2,3-Dihydroxy-3-methylpentanoate <=> (S)-3-Methyl-2-oxopentanoic acid + H2O (R05070, EC 4.2.1.9). Catalysed by dihydroxy-acid dehydratase: Bathy09g04140.
10) (S)-3-Methyl-2-oxopentanoic acid => L-Isoleucine. L-Isoleucine + 2-Oxoglutarate <=> (S)-3-Methyl-2-oxopentanoic acid + L-Glutamate (R02199, EC 2.6.1.42). Catalysed by branched-chain amino acid aminotransferase: Bathy01g05190, Bathy08g04380.

Further reactions
* L-Threonine => 2-Oxobutanoate. L-Threonine <=> 2-Oxobutanoate + Ammonia (R00996, EC 4.3.1.19). Catalysed by threonine dehydratase: Bathy03g00160, Bathy07g03260; L-serine/L-threonine ammonia-lyase: Bathy03g02060.
* D-erythro-3-Methylmalate => 2-Oxobutanoate. 2-Oxobutanoate + CO2 + NADH + H+ <=> D-erythro-3-Methylmalate + NAD+ (R00994, EC 1.1.1.85). Catalysed by 3-isopropylmalate dehydrogenase: Bathy12g02610.
* L-Leucine <=> 4-Methyl-2-oxopentanoate. L-Leucine + 2-Oxoglutarate <=> 4-Methyl-2-oxopentanoate + L-Glutamate (R01090, EC 2.6.1.42). Catalysed by branched-chain amino acid aminotransferase: Bathy01g05190, Bathy08g04380.

Compounds on the reference map, across all species
Pyruvate; Acetyl-CoA; 2-Oxobutanoate; L-Leucine; 3-Methyl-2-oxobutanoic acid; L-Valine; L-Threonine; 4-Methyl-2-oxopentanoate; L-Isoleucine; (S)-3-Methyl-2-oxopentanoic acid; 2-Methylmaleate; alpha-Isopropylmalate; (R)-2-Methylmalate; 2-Isopropylmaleate; 3-Hydroxy-3-methyl-2-oxobutanoic acid; (2S)-2-Isopropyl-3-oxosuccinate; (R)-2,3-Dihydroxy-3-methylbutanoate; (2R,3S)-3-Isopropylmalate; (S)-2-Aceto-2-hydroxybutanoate; (R)-2,3-Dihydroxy-3-methylpentanoate; (S)-2-Acetolactate; D-erythro-3-Methylmalate; (R)-3-Hydroxy-3-methyl-2-oxopentanoate

This pathway is Valine, leucine and isoleucine biosynthesis - Bathycoccus prasinos.
KEGG pathway bpg00290
Class: Metabolism > Amino acid metabolism

Modules complete in this genome
* Leucine biosynthesis, 2-oxoisovalerate => 2-oxoisocaproate (M00432)

Related pathways
* Glycine, serine and threonine metabolism; Valine, leucine and isoleucine degradation; Pyruvate metabolism
